Coenzyme metabolism > FMN/FAD biosynthesis > riboflavin synthase (RibC)
Solanum tuberosum, MapMan bin assignment (PLAZA 5.0)

Identifier: 7.10.8
Parent bin: Coenzyme metabolism > FMN/FAD biosynthesis

Genes assigned to this bin (1):
- PGSC0003DMG400018350
